Pentose phosphate pathway - Photorhabdus thracensis
KEGG pathway ptt00030
Organism: Photorhabdus thracensis (Prokaryotes > Bacteria > Enterobacteria > Photorhabdus)
Derived from the reference map by orthology, which does not show that the pathway is active here.
Class: Metabolism > Carbohydrate metabolism

Pentose phosphate pathway (Pentose phosphate cycle) (module M00004, complete in this genome)
Step 1: beta-D-Glucose 6-phosphate => D-Glucono-1,5-lactone 6-phosphate. beta-D-Glucose 6-phosphate + NADP+ <=> D-Glucono-1,5-lactone 6-phosphate + NADPH + H+ (R02736, EC 1.1.1.363, 1.1.1.49). Catalysed by glucose-6-phosphate 1-dehydrogenase: VY86_20345. Alternatively: beta-D-Glucose 6-phosphate + NAD+ <=> D-Glucono-1,5-lactone 6-phosphate + NADH + H+ (R10907, EC 1.1.1.363). Catalysed by glucose-6-phosphate 1-dehydrogenase: VY86_20345.
Step 2: D-Glucono-1,5-lactone 6-phosphate => 6-Phospho-D-gluconate. D-Glucono-1,5-lactone 6-phosphate + H2O <=> 6-Phospho-D-gluconate (R02035, EC 3.1.1.31). Catalysed by 6-phosphogluconolactonase: VY86_15150.
Step 3: 6-Phospho-D-gluconate => D-Ribulose 5-phosphate. 6-Phospho-D-gluconate + NADP+ <=> D-Ribulose 5-phosphate + CO2 + NADPH + H+ (R01528, EC 1.1.1.44). Catalysed by 6-phosphogluconate dehydrogenase: VY86_15450. Alternatively: 6-Phospho-D-gluconate + NAD+ <=> D-Ribulose 5-phosphate + CO2 + NADH + H+ (R10221, EC 1.1.1.343). Catalysed by 6-phosphogluconate dehydrogenase: VY86_15450.
Step 4: D-Ribulose 5-phosphate <=> D-Xylulose 5-phosphate (R01529, EC 5.1.3.1). Catalysed by ribulose-phosphate 3-epimerase: VY86_08330.
Step 5: From the product of step 3: D-Ribulose 5-phosphate <=> D-Ribose 5-phosphate. D-Ribose 5-phosphate <=> D-Ribulose 5-phosphate (R01056, EC 5.3.1.6). Catalysed by ribose 5-phosphate isomerase A: VY86_14540.
Step 6: D-Ribose 5-phosphate + D-Xylulose 5-phosphate <=> Sedoheptulose 7-phosphate + D-Glyceraldehyde 3-phosphate. Sedoheptulose 7-phosphate + D-Glyceraldehyde 3-phosphate <=> D-Ribose 5-phosphate + D-Xylulose 5-phosphate (R01641, EC 2.2.1.1). Catalysed by transketolase: VY86_02645.
Step 7: Sedoheptulose 7-phosphate + D-Glyceraldehyde 3-phosphate <=> D-Erythrose 4-phosphate + D-Fructose 6-phosphate (R08575, EC 2.2.1.2). Catalysed by transaldolase: VY86_05415.
Step 8: D-Erythrose 4-phosphate + D-Xylulose 5-phosphate <=> D-Fructose 6-phosphate + D-Glyceraldehyde 3-phosphate. D-Fructose 6-phosphate + D-Glyceraldehyde 3-phosphate <=> D-Erythrose 4-phosphate + D-Xylulose 5-phosphate (R01067, EC 2.2.1.1). Catalysed by transketolase: VY86_02645.
Step 9: D-Fructose 6-phosphate <=> alpha-D-Glucose 6-phosphate. alpha-D-Glucose 6-phosphate <=> D-Fructose 6-phosphate (R13199, EC 5.3.1.9). Catalysed by glucose-6-phosphate isomerase: pgi (VY86_05565).
Step 10: alpha-D-Glucose 6-phosphate <=> beta-D-Glucose 6-phosphate (R02739, EC 5.3.1.9). Catalysed by glucose-6-phosphate isomerase: pgi.

Formaldehyde assimilation, ribulose monophosphate pathway (module M00345, partly present)
Step 1: D-Ribulose 5-phosphate + Formaldehyde <=> D-arabino-Hex-3-ulose 6-phosphate. Reaction R05338. No gene is listed for this step.
Step 2: D-arabino-Hex-3-ulose 6-phosphate <=> D-Fructose 6-phosphate. Reaction R05339. No gene is listed for this step.
Step 3: D-Fructose 6-phosphate => D-Fructose 1,6-bisphosphate. ATP + D-Fructose 6-phosphate <=> ADP + D-Fructose 1,6-bisphosphate (R00756, EC 2.7.1.11). Catalysed by 6-phosphofructokinase 1: VY86_07225.
Step 4: D-Fructose 1,6-bisphosphate <=> D-Glyceraldehyde 3-phosphate. D-Fructose 1,6-bisphosphate <=> Glycerone phosphate + D-Glyceraldehyde 3-phosphate (R01068, EC 4.1.2.13). Catalysed by fructose-bisphosphate aldolase, class II: VY86_02670; fructose-bisphosphate aldolase, class I: VY86_17390.

Further reactions
* 2-Dehydro-3-deoxy-6-phospho-D-gluconate <=> D-Glyceraldehyde 3-phosphate + Pyruvate (R05605, EC 4.1.2.14). Catalysed by 2-dehydro-3-deoxyphosphogluconate aldolase / (4S)-4-hydroxy-2-oxoglutarate aldolase: VY86_08850.
* D-Ribose 5-phosphate <=> 5-Phospho-alpha-D-ribose 1-diphosphate. ATP + D-Ribose 5-phosphate <=> AMP + 5-Phospho-alpha-D-ribose 1-diphosphate (R01049, EC 2.7.6.1). Catalysed by ribose-phosphate pyrophosphokinase: VY86_20655.
* 2-Dehydro-3-deoxy-D-gluconate => 2-Dehydro-3-deoxy-6-phospho-D-gluconate. ATP + 2-Dehydro-3-deoxy-D-gluconate <=> ADP + 2-Dehydro-3-deoxy-6-phospho-D-gluconate (R01541, EC 2.7.1.45). Catalysed by 2-dehydro-3-deoxygluconokinase: VY86_08845.
* D-Fructose 1,6-bisphosphate => D-Fructose 6-phosphate. D-Fructose 1,6-bisphosphate + H2O <=> D-Fructose 6-phosphate + Orthophosphate (R00762, EC 3.1.3.11). Catalysed by fructose-1,6-bisphosphatase I: VY86_10240.
* alpha-D-Glucose 6-phosphate <=> beta-D-Fructose 6-phosphate (R02740, EC 5.3.1.9). Catalysed by glucose-6-phosphate isomerase: pgi.
* D-Gluconic acid => 6-Phospho-D-gluconate. ATP + D-Gluconic acid <=> ADP + 6-Phospho-D-gluconate (R01737, EC 2.7.1.12). Catalysed by gluconokinase: gntK (VY86_11050).
* D-Ribose <=> D-Ribose 5-phosphate. ATP + D-Ribose <=> ADP + D-Ribose 5-phosphate (R01051, EC 2.7.1.15). Catalysed by ribokinase: VY86_08180.
* alpha-D-Ribose 1-phosphate <=> D-Ribose 5-phosphate (R01057, EC 5.4.2.2, 5.4.2.7). Catalysed by phosphoglucomutase: VY86_11415; phosphopentomutase: VY86_05275.
* 2-Deoxy-D-ribose 1-phosphate <=> 2-Deoxy-D-ribose 5-phosphate (R02749, EC 5.4.2.7). Catalysed by phosphopentomutase: VY86_05275.
* 2-Deoxy-D-ribose 5-phosphate <=> D-Glyceraldehyde 3-phosphate. 2-Deoxy-D-ribose 5-phosphate <=> D-Glyceraldehyde 3-phosphate + Acetaldehyde (R01066, EC 4.1.2.4). Catalysed by deoxyribose-phosphate aldolase: VY86_05265.
* Deoxyribose <=> 2-Deoxy-D-ribose 5-phosphate. 2-Deoxy-D-ribose 5-phosphate + ADP <=> Deoxyribose + ATP (R02750, EC 2.7.1.15). Catalysed by ribokinase: VY86_08180.

Modules complete in this genome
* Glucuronate degradation, glucuronate => pyruvate + glyceraldehyde-3P (M00061)
* Pentose phosphate pathway (Pentose phosphate cycle) (M00004)
* PRPP biosynthesis, ribose-5P => PRPP (M00005)
* Pentose phosphate pathway, oxidative phase, glucose-6P => ribulose-5P (M00006)
* Pentose phosphate pathway, non-oxidative phase, fructose-6P => ribose-5P (M00007)
